Non-homologous end-joining - Pseudolabrys taiwanensis
KEGG pathway ptaw03450
Organism: Pseudolabrys taiwanensis (Prokaryotes > Bacteria > Alphaproteobacteria > Pseudolabrys)
Derived from the reference map by orthology, which does not show that the pathway is active here.
Class: Genetic Information Processing > Replication and repair

Nonhomologous end joining (NHEJ) eliminates DNA double-strand breaks (DSBs) by direct ligation. NHEJ involves binding of the KU heterodimer to double-stranded DNA ends, recruitment of DNA-PKcs (MRX complex in yeast), processing of ends, and recruitment of the DNA ligase IV (LIG4)-XRCC4 complex, which brings about ligation. A recent study shows that bacteria accomplish NHEJ using just two proteins (Ku and DNA ligase), whereas eukaryotes require many factors. NHEJ repairs DSBs at all stages of the cell cycle, bringing about the ligation of two DNA DSBs without the need for sequence homology, and so is error-prone.

## Genes
- DW352_01825: Ku protein [K10979]
- DW352_26005: Ku protein [K10979]
- ligD (DW352_01820): (GenBank) DNA ligase D [K01971; EC 6.5.1.1]
